Pyridoxal 5'-phosphate biosynthesis

Organism: Cicer arietinum
Source: Plant Reactome R-CAR-1119594; GO: pyridoxal 5'-phosphate biosynthetic process (GO:0042823)

Inferred computationally, by protein orthology, from the curated rice pathway; names of forms and residue numbers follow that pathway's proteins.

Part of: Cofactor biosyntheses

Steps (the source gives no order):

(1) 1-deoxy-D-xylulose-5-phosphate synthase
D-glyceraldehyde-3-phosphate + PYR → 1-deoxy-D-xylulose 5-phosphate + CO2
Takes place in: cytosol
Catalyst: 1-deoxy-D-xylulose-5-phosphate synthase, 1-deoxy-D-xylulose-5-phosphate synthase activity (EC 2.2.1.7)
Where:
  D-glyceraldehyde-3-phosphate = glyceraldehyde 3-phosphate
  PYR = pyruvate
  1-deoxy-D-xylulose-5-phosphate synthase = any of Homologues of transketolase (LOC_OS05G33840.1), Ca_01784
  Homologues of transketolase (LOC_OS05G33840.1) = any of Ca_12332, Ca_28203
Leads on, in another pathway, to: 2-C-methyl-D-erythritol-4-phosphate+NADP+->1-deoxy-D-xylulose 5-phosphate+NADPH (in Methylerythritol phosphate pathway)

(2) pyridoxal 5'-phosphate synthase
PDXP + O2 → H2O2 + PXLP
Takes place in: cytosol
Catalyst: pyridoxal 5'-phosphate synthase, pyridoxamine phosphate oxidase activity (EC 1.4.3.5)
Where:
  PDXP = pyridoxine 5'-phosphate
  PXLP = pyridoxal 5'-phosphate(2-)
  pyridoxal 5'-phosphate synthase = any of Ca_17628, Ca_17526, Ca_01508

Participating genes (6): Ca_01508, Ca_01784, Ca_12332, Ca_17526, Ca_17628, Ca_28203